Tryptophan metabolism in Mycobacterium paraffinicum
Subsystem of 53378.3 (emmamglass/ProbioticsAndWomensHealth), a genome-scale metabolic model of Mycobacterium paraffinicum. It holds 17 reactions and 57 genes.
The model file names no subsystems; reactions are grouped by the subsystem or pathway that their identifiers have in BiGG, VMH, KEGG or MetaCyc, so a group may be only a fragment of its pathway.
Identifiers like sufl:FIL70_14010 are KEGG genes, often of other species, which seem to stand in for this genome's matching genes.

1. 2-Aminomuconate Aminohydrolase (rxn02743_c), EC 3.5.99.5
   o-Aminomuconate + H2O -> 4-Oxalocrotonate + NH3  (cytosol)
   Genes: sufl:FIL70_14010 or pig:EGT29_10810

2. Indole Acetamide Hydrolase (rxn38702_c), EC 3.5.1.4
   Indole-3-acetamide + H2O -> Indoleacetate + NH3  (cytosol)
   Genes: mkn:MKAN_11480 or mpa:MAP_2143 or mchi:AN480_07575 or lagg:B0E33_10030 or mpa:MAP_2954c

3. Indole-3-acetaldehyde:NAD+ oxidoreductase (rxn31901_c), EC 1.2.1.3
   Indoleacetaldehyde + H2O + NAD <-> NADH + 2 H+ + Indoleacetate  (cytosol)
   Genes: mthn:4412656_00732 or bxe:Bxe_A0172 or mmal:CKJ54_08205 or mmal:CKJ54_04045 or mrh:MycrhN_0082 or mia:OCU_17300 or abo:ABO_2709 or mir:OCQ_12480 or mter:4434518_03352 or mpa:MAP_3513 or mshg:MSG_00310 or nno:NONO_c28010 or psea:WY02_17810 or mid:MIP_07359 or mmal:CKJ54_08065 or mia:OCU_13130 or mit:OCO_14280 or mit:OCO_13440 or sld:T261_0279 or fri:FraEuI1c_4321 or mmm:W7S_05780 or myo:OEM_06140 or mpa:MAP_1658 or src:M271_39495

4. 3-Indoleacetonitrile aminohydrolase (rxn38356_c), EC 3.5.5.1
   3-Indoleacetonitrile + 2 H2O <-> NH3 + Indoleacetate  (cytosol)
   Genes: mter:4434518_00326

5. Arylformamidase (rxn34212_c), EC 3.5.1.9
   N-Formylkynurenine + H2O <-> L-Kynurenine + Formate + H+  (cytosol)
   Genes: mpg:Theba_1320 or kgy:EHF36_12685 or boj:CBF45_12455 or bum:AXG89_32005

6. Aryl-formylamine amidohydrolase (rxn03362_c), EC 3.5.1.9
   5-Hydroxy-N-formylkynurenine + H2O <-> 5-Hydroxykynurenine + Formate + H+  (cytosol)
   Genes: mpg:Theba_1320 or kgy:EHF36_12685 or boj:CBF45_12455 or bum:AXG89_32005

7. N-Formylanthranilate amidohydrolase (rxn00729_c), EC 3.5.1.9
   Formylanthranilate + H2O <-> Anthranilate + Formate + H+  (cytosol)
   Genes: mpg:Theba_1320 or kgy:EHF36_12685 or boj:CBF45_12455 or bum:AXG89_32005

8. L-Kynurenine,NADPH:oxygen oxidoreductase (3-hydroxylating) (rxn01438_c), EC 1.14.13.9
   NADPH + O2 + H+ + L-Kynurenine -> 3-Hydroxy-L-kynurenine + H2O + NADP  (cytosol)
   Genes: saq:Sare_4893

9. Hydorogen-peroxide:hydrogen-peroxide oxidoreductase (rxn11962_c), EC 1.11.1.21, 1.11.1.6
   2 3-Hydroxyanthranilate + 4 O2 -> 2 O2- + Cinnavalininate + 2 H2O2 + 2 H+  (cytosol)
   Genes: mav:MAV_2753 or mshg:MSG_04711 or mthn:4412656_04451 or sen:SACE_3861 or mavi:RC58_10495 or myo:OEM_33740 or rsa:RSal33209_0845

10. 2-Oxoadipate Dehydrogenase Complex (rxn33618_c), EC 1.2.4.2, 1.8.1.4, 2.3.1.61
   NAD + CoA + 2-Oxoadipate <-> NADH + CO2 + Glutaryl-CoA  (cytosol)
   Genes: bsd:BLASA_3982

11. 2-Amino-3-carboxymuconate semialdehyde carboxy-lyase (rxn03003_c), EC 4.1.1.45
   2-Amino-3-carboxymuconate semialdehyde + H+ -> 2-Aminomuconate semialdehyde + CO2  (cytosol)
   Genes: mcht:MCHIJ_22530 or sro:Sros_9109 or rta:Rta_02710 or scx:AS200_01790 or lim:L103DPR2_00956 or nre:BES08_20325 or rdi:CMV14_19440 or sld:T261_7860 or scx:AS200_04410

12. Tryptamine:Oxygen Oxidoreductase(Deaminating) (rxn31773_c), EC 1.4.3.22, 1.4.3.4, 1.4.3.6
   Tryptamine + H2O + O2 -> NH3 + H2O2 + Indoleacetaldehyde  (cytosol)
   Genes: mit:OCO_39080 or mfj:MFLOJ_47730

13. Indolepyruvate Decarboxylase (rxn18925_c), EC 4.1.1.43, 4.1.1.74
   Indolepyruvate + H+ <-> CO2 + Indoleacetaldehyde  (cytosol)
   Genes: ngv:CDO52_11105

14. Serotonin Oxidase (rxn21114_c), EC 1.4.3.4
   Serotonin + H2O + O2 -> NH3 + H2O2 + 5-Hydroxyindoleacetaldehyde  (cytosol)
   Genes: mit:OCO_39080 or mfj:MFLOJ_47730

15. 5-Hydroxyindoleacetaldehyde:NAD+ oxidoreductase (rxn33432_c), EC 1.2.1.3
   5-Hydroxyindoleacetaldehyde + H2O + NAD <-> 5-Hydroxyindoleacetate + NADH + 2 H+  (cytosol)
   Genes: mthn:4412656_00732 or bxe:Bxe_A0172 or mmal:CKJ54_08205 or mmal:CKJ54_04045 or mrh:MycrhN_0082 or mia:OCU_17300 or abo:ABO_2709 or mir:OCQ_12480 or mter:4434518_03352 or mpa:MAP_3513 or mshg:MSG_00310 or nno:NONO_c28010 or psea:WY02_17810 or mid:MIP_07359 or mmal:CKJ54_08065 or mia:OCU_13130 or mit:OCO_14280 or mit:OCO_13440 or sld:T261_0279 or fri:FraEuI1c_4321 or mmm:W7S_05780 or myo:OEM_06140 or mpa:MAP_1658 or src:M271_39495

16. 3-Hydroxykynurenamine:Oxygen Oxidoreductase(Deaminating)(Flavin-Containing) (rxn03358_c), EC 1.4.3.4
   3-Hydroxykynurenamine + O2 -> Quinoline-4,8-diol + NH3 + H2O2  (cytosol)
   Genes: mit:OCO_39080 or mfj:MFLOJ_47730

17. 5-Hydroxykynurenamine:Oxygen Oxidoreductase(Deaminating)(Flavin-Containing) (rxn03359_c), EC 1.4.3.4
   5-Hydroxykynurenamine + O2 -> Quinoline-4,6-diol + NH3 + H2O2  (cytosol)
   Genes: mit:OCO_39080 or mfj:MFLOJ_47730

Genes: sufl:FIL70_14010, pig:EGT29_10810, mkn:MKAN_11480, mpa:MAP_2143, mchi:AN480_07575, lagg:B0E33_10030, mpa:MAP_2954c, mthn:4412656_00732, bxe:Bxe_A0172, mmal:CKJ54_08205, mmal:CKJ54_04045, mrh:MycrhN_0082, mia:OCU_17300, abo:ABO_2709, mir:OCQ_12480, mter:4434518_03352, mpa:MAP_3513, mshg:MSG_00310, nno:NONO_c28010, psea:WY02_17810, mid:MIP_07359, mmal:CKJ54_08065, mia:OCU_13130, mit:OCO_14280, mit:OCO_13440, sld:T261_0279, fri:FraEuI1c_4321, mmm:W7S_05780, myo:OEM_06140, mpa:MAP_1658, src:M271_39495, mter:4434518_00326, mpg:Theba_1320, kgy:EHF36_12685, boj:CBF45_12455, bum:AXG89_32005, mav:MAV_2753, mshg:MSG_04711, mthn:4412656_04451, sen:SACE_3861, mavi:RC58_10495, myo:OEM_33740, rsa:RSal33209_0845, bsd:BLASA_3982, mcht:MCHIJ_22530, sro:Sros_9109, rta:Rta_02710, scx:AS200_01790, lim:L103DPR2_00956, nre:BES08_20325, rdi:CMV14_19440, sld:T261_7860, scx:AS200_04410, mit:OCO_39080, mfj:MFLOJ_47730, ngv:CDO52_11105, saq:Sare_4893